Lysosome - Virgibacillus halodenitrificans
KEGG pathway vhl04142
Organism: Virgibacillus halodenitrificans (Prokaryotes > Bacteria > Bacilli > Virgibacillus)
Derived from the reference map by orthology, which does not show that the pathway is active here.
Class: Cellular Processes > Transport and catabolism

Genes
- BME96_05190: hypothetical protein [K12373; EC 3.2.1.52]
- BME96_15580: hypothetical protein [K12373; EC 3.2.1.52]
- BME96_15045: hypothetical protein [K01186; EC 3.2.1.18]
- BME96_14800: beta-N-acetylhexosaminidase [K01197; EC 3.2.1.35]
- BME96_15585: hypothetical protein [K01197; EC 3.2.1.35]
- BME96_15590: hypothetical protein [K01197; EC 3.2.1.35]
- BME96_15415: serine/threonine protein phosphatase [K13444; EC 1.8.3.7]
